Organism: Acer truncatum
Source: MapMan bin assignment (PLAZA 5.0)

Genes assigned to this bin (4):
Atru.chr2.3419, Atru.chr3.905, Atru.chr6.3180, Atru.chr6.3182

MapMan bin: Lipid metabolism > lipid degradation > fatty acid degradation > glyoxylate cycle > aconitase
Identifier: 5.7.3.6.2
Parent bin: Lipid metabolism > lipid degradation > fatty acid degradation > glyoxylate cycle
